CTP biosynthesis via salvage pathway in Shewanella algae

Class: Pyrimidine metabolism. Proteins placed by automatic annotation (unreviewed entries).

Sub-pathway: CTP from cytidine
Step 1 of 3: uridine/cytidine kinase (EC 2.7.1.48). Genes: udk (NCTC10738_03634, A0A380BPP6)
  cytidine + ATP = CMP + ADP + H(+) [RHEA:24674]
  uridine + ATP = UMP + ADP + H(+) [RHEA:16825]
